One subsystem of EMBL GEMs Sporosarcina newyorkensis 2681, a genome-scale metabolic model of Sporosarcina newyorkensis 2681: 5 reactions and 5 genes.
The model file names no subsystems; reactions are grouped by the subsystem or pathway that their identifiers have in BiGG, VMH, KEGG or MetaCyc, so a group may be only a fragment of its pathway.

- L-Alanine + H2O + NAD+ → H+ + NADH + Ammonium + Pyruvate in the cytosol. L-alanine dehydrogenase (EC 1.4.1.1), encoded by WP_009497677.1 or WP_009497793.1.
- L-Aspartate 4-semialdehyde + H+ + NADPH + Putrescine → H2O + NADP+ + Carboxyspermidine in the cytosol. Carboxyspermidine dehydrogenase (EC 1.5.1.43), encoded by WP_040759816.1.
- H+ + Carboxyspermidine → CO2 + Spermidine in the cytosol. Carboxynorspermidine decarboxylase (EC 4.1.1.96), encoded by WP_009498511.1.
- Glyceraldehyde 3-phosphate + L-Glutamine + Alpha-D-Ribose 5-phosphate → L-Glutamate + H+ + 3 H2O + Phosphate + Pyridoxal 5'-phosphate in the cytosol. Pyridoxal-5-phosphate synthase, no gene assigned.
- N2-Acetyl-L-ornithine + L-Glutamate ⇌ N-Acetyl-L-glutamate + Ornithine in the cytosol. Ornithine transacetylase (EC 2.3.1.35), encoded by WP_009498205.1.

Genes: WP_009497677.1, WP_009497793.1, WP_009498511.1, WP_040759816.1, WP_009498205.1

Subsystem: Amino Acid Metabolism